Organism: Desulfotomaculum copahuensis. Proteins placed by automatic annotation (unreviewed entries).

Sub-pathway: IMP from 5-formamido-1-(5-phospho-D-ribosyl)imidazole-4-carboxamide
Step 1 of 1: IMP cyclohydrolase (EC 3.5.4.10); phosphoribosylaminoimidazolecarboxamide formyltransferase (EC 2.1.2.3). Genes: purH (A6M21_13635, A0A1B7LC63)
  IMP + H2O = 5-formamido-1-(5-phospho-D-ribosyl)imidazole-4-carboxamide [RHEA:18445]
  (6R)-10-formyltetrahydrofolate + 5-amino-1-(5-phospho-beta-D-ribosyl)imidazole-4-carboxamide = 5-formamido-1-(5-phospho-D-ribosyl)imidazole-4-carboxamide + (6S)-5,6,7,8-tetrahydrofolate [RHEA:22192]

Sub-pathway: N(1)-(5-phospho-D-ribosyl)glycinamide from 5-phospho-alpha-D-ribose 1-diphosphate
Step 1 of 2: amidophosphoribosyltransferase (EC 2.4.2.14). Genes: purF (A6M21_13650, A0A1B7LCA1)
  5-phospho-beta-D-ribosylamine + L-glutamate + diphosphate = 5-phospho-alpha-D-ribose 1-diphosphate + L-glutamine + H2O [RHEA:14905]
Step 2 of 2: phosphoribosylamine--glycine ligase (EC 6.3.4.13). Genes: purD (A6M21_13630, A0A1B7LC49)
  5-phospho-beta-D-ribosylamine + glycine + ATP = N(1)-(5-phospho-beta-D-ribosyl)glycinamide + ADP + phosphate + H(+) [RHEA:17453]

Sub-pathway: N(2)-formyl-N(1)-(5-phospho-D-ribosyl)glycinamide from N(1)-(5-phospho-D-ribosyl)glycinamide (10-formyl THF route)
Step 1 of 1: phosphoribosylglycinamide formyltransferase 1 (EC 2.1.2.2). Genes: purN (A6M21_13640, A0A1B7LCE2)
  N(1)-(5-phospho-beta-D-ribosyl)glycinamide + (6R)-10-formyltetrahydrofolate = N(2)-formyl-N(1)-(5-phospho-beta-D-ribosyl)glycinamide + (6S)-5,6,7,8-tetrahydrofolate + H(+) [RHEA:15053]

Sub-pathway: 5-amino-1-(5-phospho-D-ribosyl)imidazole from N(2)-formyl-N(1)-(5-phospho-D-ribosyl)glycinamide
Step 1 of 2: phosphoribosylformylglycinamidine synthase (EC 6.3.5.3). Genes: purL (A6M21_06215, A0A1B7LH20)
  N(2)-formyl-N(1)-(5-phospho-beta-D-ribosyl)glycinamide + L-glutamine + ATP + H2O = 2-formamido-N(1)-(5-O-phospho-beta-D-ribosyl)acetamidine + L-glutamate + ADP + phosphate + H(+) [RHEA:17129]
Step 1 of 2: phosphoribosylformylglycinamidine synthase (EC 6.3.5.3); glutaminase (EC 3.5.1.2). Genes: purQ (A6M21_06220, A0A1B7LH19)
  N(2)-formyl-N(1)-(5-phospho-beta-D-ribosyl)glycinamide + L-glutamine + ATP + H2O = 2-formamido-N(1)-(5-O-phospho-beta-D-ribosyl)acetamidine + L-glutamate + ADP + phosphate + H(+) [RHEA:17129]
  L-glutamine + H2O = L-glutamate + NH4(+) [RHEA:15889]
Step 2 of 2: phosphoribosylformylglycinamidine cyclo-ligase (EC 6.3.3.1). Genes: purM (A6M21_13645, A0A1B7LCD2)
  2-formamido-N(1)-(5-O-phospho-beta-D-ribosyl)acetamidine + ATP = 5-amino-1-(5-phospho-beta-D-ribosyl)imidazole + ADP + phosphate + H(+) [RHEA:23032]

Sub-pathway: 5-amino-1-(5-phospho-D-ribosyl)imidazole-4-carboxylate from 5-amino-1-(5-phospho-D-ribosyl)imidazole (N5-CAIR route)
Step 2 of 2: 5-(carboxyamino)imidazole ribonucleotide mutase (EC 5.4.99.18). Genes: purE (A6M21_13665, A0A1B7LCE7)
  5-carboxyamino-1-(5-phospho-D-ribosyl)imidazole + H(+) = 5-amino-1-(5-phospho-D-ribosyl)imidazole-4-carboxylate [RHEA:13193]

Sub-pathway: 5-amino-1-(5-phospho-D-ribosyl)imidazole-4-carboxamide from 5-amino-1-(5-phospho-D-ribosyl)imidazole-4-carboxylate
Step 1 of 2: phosphoribosylaminoimidazolesuccinocarboxamide synthase (EC 6.3.2.6). Genes: purC (A6M21_13655, A0A1B7LC93)
  5-amino-1-(5-phospho-D-ribosyl)imidazole-4-carboxylate + L-aspartate + ATP = (2S)-2-[5-amino-1-(5-phospho-beta-D-ribosyl)imidazole-4-carboxamido]succinate + ADP + phosphate + 2 H(+) [RHEA:22628]
Step 2 of 2: adenylosuccinate lyase (EC 4.3.2.2). Genes: A6M21_13660 (A0A1B7LC75)
  (2S)-2-[5-amino-1-(5-phospho-beta-D-ribosyl)imidazole-4-carboxamido]succinate = 5-amino-1-(5-phospho-beta-D-ribosyl)imidazole-4-carboxamide + fumarate [RHEA:23920]
  N(6)-(1,2-dicarboxyethyl)-AMP = fumarate + AMP [RHEA:16853]

Pathway: IMP biosynthesis via de novo pathway (purine metabolism) in Desulfotomaculum copahuensis.
